One subsystem of EMBL GEMs Bacillus plakortidis DSM 19153, a genome-scale metabolic model of Bacillus plakortidis DSM 19153: 9 reactions and 7 genes.
The model file names no subsystems; reactions are grouped by the subsystem or pathway that their identifiers have in BiGG, VMH, KEGG or MetaCyc, so a group may be only a fragment of its pathway.

reaction | equation | compartment | EC | gene rule | PMID
Deoxycytidine kinase | ATP + Deoxycytidine → ADP + DCMP + H+ | cytosol | 2.7.1.145, 2.7.1.213, 2.7.1.74 | WP_038482131.1 | -
Deoxyinosine kinase | ATP + Deoxyinosine → ADP + DIMP | cytosol | - | WP_038482128.1 | -
NAD kinase  GTP | GTP + NAD+ → GDP + H+ + NADP+ | cytosol | 2.7.1.23 | WP_051667563.1 | -
NAD kinase  dATP | DATP + NAD+ → DADP + H+ + NADP+ | cytosol | 2.7.1.23 | WP_051667563.1 | -
NAD kinase  dGTP | DGTP + NAD+ → DGDP + H+ + NADP+ | cytosol | 2.7.1.23 | WP_051667563.1 | -
NAD kinase  dCTP | DCTP + NAD+ → DCDP + H+ + NADP+ | cytosol | 2.7.1.23 | WP_051667563.1 | -
NAD kinase  dTTP | DTTP + NAD+ → DTDP + H+ + NADP+ | cytosol | 2.7.1.23 | WP_051667563.1 | -
Phosphoribosylformylglycinamidine synthase | ATP + N2-Formyl-N1-(5-phospho-D-ribosyl)glycinamide + L-Glutamine + H2O → ADP + 2-(Formamido)-N1-(5-phospho-D-ribosyl)acetamidine + L-Glutamate + 2 H+ + Phosphate | cytosol | 6.3.5.3 | WP_038477872.1 and WP_055736967.1 and WP_055736968.1 | -
Phosphoribosylaminoimidazole synthetase | ATP + 2-(Formamido)-N1-(5-phospho-D-ribosyl)acetamidine → ADP + 5-amino-1-(5-phospho-D-ribosyl)imidazole + H+ + Phosphate | cytosol | 6.3.3.1 | WP_055736970.1 | -

Genes: WP_038482131.1, WP_038482128.1, WP_051667563.1, WP_055736970.1, WP_038477872.1, WP_055736967.1, WP_055736968.1

Subsystem: Nucleotides and nucleic acids